# Pyrimidine metabolism - Methylocystis hydrogenophila
KEGG pathway msc00240
Organism: Methylocystis hydrogenophila (Prokaryotes > Bacteria > Alphaproteobacteria > Methylocystis)
Projected from a reference pathway through KEGG orthologs, so not all of it need apply to this organism.
Class: Metabolism > Nucleotide metabolism

Pyrimidine ribonucleotide biosynthesis, UMP => UDP/UTP,CDP/CTP (module M00052, complete in this genome)
1) UMP <=> UDP. ATP + UMP <=> ADP + UDP (R00158, EC 2.7.4.22). Catalysed by uridylate kinase: BN69_3136.
2) UDP <=> UTP. ATP + UDP <=> ADP + UTP (R00156, EC 2.7.4.6). Catalysed by nucleoside-diphosphate kinase: ndk (BN69_3514).
3) UTP => CTP. ATP + UTP + Ammonia <=> ADP + Orthophosphate + CTP (R00571, EC 6.3.4.2). Catalysed by CTP synthase: pyrG (BN69_2521). Alternatively: ATP + UTP + L-Glutamine + H2O <=> ADP + Orthophosphate + CTP + L-Glutamate (R00573, EC 6.3.4.2). Catalysed by CTP synthase: pyrG.
4) CTP <=> CDP. ATP + CDP <=> ADP + CTP (R00570, EC 2.7.4.6). Catalysed by nucleoside-diphosphate kinase: ndk.

De novo pyrimidine biosynthesis, glutamine (+ PRPP) => UMP (module M00051, partly present)
1) L-Glutamine => Carbamoyl phosphate. 2 ATP + L-Glutamine + HCO3- + H2O <=> 2 ADP + Orthophosphate + L-Glutamate + Carbamoyl phosphate (R00575, EC 6.3.5.5). Catalysed by carbamoyl-phosphate synthase large subunit: carB (BN69_0090); carbamoyl-phosphate synthase small subunit: BN69_0510.
2) Carbamoyl phosphate => N-Carbamoyl-L-aspartate. Carbamoyl phosphate + L-Aspartate <=> Orthophosphate + N-Carbamoyl-L-aspartate (R01397, EC 2.1.3.2). Catalysed by aspartate carbamoyltransferase catalytic subunit: pyrB (BN69_0368).
3) N-Carbamoyl-L-aspartate <=> (S)-Dihydroorotate. (S)-Dihydroorotate + H2O <=> N-Carbamoyl-L-aspartate (R01993, EC 3.5.2.3). Catalysed by dihydroorotase: BN69_0333, BN69_1350.
4) (S)-Dihydroorotate <=> Orotate. (S)-Dihydroorotate + Quinone <=> Orotate + Hydroquinone (R01868, EC 1.3.5.2). Catalysed by dihydroorotate dehydrogenase: pyrD (BN69_0704).
5) Orotate + 5-Phospho-alpha-D-ribose 1-diphosphate <=> Orotidine 5'-phosphate. Orotidine 5'-phosphate + Diphosphate <=> Orotate + 5-Phospho-alpha-D-ribose 1-diphosphate (R01870, EC 2.4.2.10). Catalysed by orotate phosphoribosyltransferase: pyrE (BN69_3607).
6) Orotidine 5'-phosphate => UMP. Orotidine 5'-phosphate <=> UMP + CO2 (R00965, EC 4.1.1.23). Catalysed by orotidine-5'-phosphate decarboxylase: pyrF (BN69_1684).

Pyrimidine deoxyribonucleotide biosynthesis, UDP => dTTP (module M00938, partly present)
1) UDP => dUDP. dUDP + Thioredoxin disulfide + H2O <=> Thioredoxin + UDP (R02018, EC 1.17.4.1). Catalysed by ribonucleoside-diphosphate reductase alpha chain: nrdJ (BN69_3257).
2) dUDP <=> dUTP. ATP + dUDP <=> ADP + dUTP (R02331, EC 2.7.4.6). Catalysed by nucleoside-diphosphate kinase: ndk.
3) dUTP => dUMP. dUTP + H2O <=> dUMP + Diphosphate (R02100, EC 3.6.1.23). Catalysed by dUTP diphosphatase: dut (BN69_3663).
4) dUMP => dTMP. dUMP + 5,10-Methylenetetrahydrofolate <=> Dihydrofolate + dTMP (R02101, EC 2.1.1.45). Catalysed by thymidylate synthase: thyA (BN69_3454).
5) dTMP => dTDP. ATP + dTMP <=> ADP + dTDP (R02094, EC 2.7.4.9). Catalysed by dTMP kinase: tmk (BN69_0272).
6) dTDP <=> dTTP. ATP + dTDP <=> ADP + dTTP (R02093, EC 2.7.4.6). Catalysed by nucleoside-diphosphate kinase: ndk.

Deoxyribonucleotide biosynthesis, ADP/GDP/CDP/UDP => dATP/dGTP/dCTP/dUTP (module M00053, partly present)
1) ADP => dADP. dADP + Thioredoxin disulfide + H2O <=> Thioredoxin + ADP (R02017, EC 1.17.4.1). Catalysed by ribonucleoside-diphosphate reductase alpha chain: nrdJ.
2) dADP => dATP. ATP + dADP <=> ADP + dATP (R01137, EC 2.7.4.6). Catalysed by nucleoside-diphosphate kinase: ndk.
3) New starting compound: GDP => dGDP. dGDP + Thioredoxin disulfide + H2O <=> GDP + Thioredoxin (R02019, EC 1.17.4.1). Catalysed by ribonucleoside-diphosphate reductase alpha chain: nrdJ.
4) dGDP => dGTP. ATP + dGDP <=> ADP + dGTP (R01857, EC 2.7.4.6). Catalysed by nucleoside-diphosphate kinase: ndk.
5) New starting compound: CDP => dCDP. dCDP + Thioredoxin disulfide + H2O <=> Thioredoxin + CDP (R02024, EC 1.17.4.1). Catalysed by ribonucleoside-diphosphate reductase alpha chain: nrdJ.
6) dCDP <=> dCTP. ATP + dCDP <=> ADP + dCTP (R02326, EC 2.7.4.6). Catalysed by nucleoside-diphosphate kinase: ndk.
7) New starting compound: UDP => dUDP. Reaction R02018 (nrdJ), as in step 1 of module M00938.
8) dUDP <=> dUTP. Reaction R02331 (ndk), as in step 2 of module M00938.

Further reactions
3-Oxopropanoate => 3-Hydroxypropanoate. 3-Hydroxypropanoate + NADP+ <=> 3-Oxopropanoate + NADPH + H+ (R09289, EC 1.1.1.-). Catalysed by 3-hydroxypropanoate dehydrogenase: BN69_0294.
UMP => Uridine. UMP + H2O <=> Uridine + Orthophosphate (R00963, EC 3.1.3.5). Catalysed by 5'/3'-nucleotidase: surE (BN69_0069); 5'-nucleotidase / UDP-sugar diphosphatase: BN69_0916.
dUMP => dUDP. ATP + dUMP <=> ADP + dUDP (R02098, EC 2.7.4.9). Catalysed by dTMP kinase: tmk.
dUMP => Deoxyuridine. dUMP + H2O <=> Deoxyuridine + Orthophosphate (R02102, EC 3.1.3.5, 3.1.3.89). Catalysed by 5'/3'-nucleotidase: surE; 5'-nucleotidase: BN69_1507, BN69_1623; 5'-nucleotidase / UDP-sugar diphosphatase: BN69_0916.
dTMP => Thymidine. dTMP + H2O <=> Thymidine + Orthophosphate (R01569, EC 3.1.3.5, 3.1.3.89). Catalysed by 5'/3'-nucleotidase: surE; 5'-nucleotidase: BN69_1507, BN69_1623; 5'-nucleotidase / UDP-sugar diphosphatase: BN69_0916.
dTTP => dTMP. dTTP + H2O <=> dTMP + Diphosphate (R11323, EC 3.6.1.9, 3.6.1.-). Catalysed by nucleoside triphosphate diphosphatase: BN69_0228; nucleoside triphosphate pyrophosphatase: BN69_0874, BN69_2162.
UTP => UMP. UTP + H2O <=> UMP + Diphosphate (R00662, EC 3.6.1.9, 3.6.1.-). Catalysed by nucleoside triphosphate diphosphatase: BN69_0228; nucleoside triphosphate pyrophosphatase: BN69_0874, BN69_2162.
CTP => CMP. CTP + H2O <=> CMP + Diphosphate (R00515, EC 3.6.1.9, 3.6.1.-). Catalysed by nucleoside triphosphate diphosphatase: BN69_0228; nucleoside triphosphate pyrophosphatase: BN69_0874, BN69_2162.
CMP => Cytidine. CMP + H2O <=> Cytidine + Orthophosphate (R00511, EC 3.1.3.5). Catalysed by 5'/3'-nucleotidase: surE; 5'-nucleotidase / UDP-sugar diphosphatase: BN69_0916.
CMP <=> CDP. ATP + CMP <=> ADP + CDP (R00512, EC 2.7.4.25). Catalysed by CMP/dCMP kinase: cmk (BN69_0024).
dCMP => Deoxycytidine. dCMP + H2O <=> Deoxycytidine + Orthophosphate (R01664, EC 3.1.3.5, 3.1.3.89). Catalysed by 5'/3'-nucleotidase: surE; 5'-nucleotidase: BN69_1507, BN69_1623; 5'-nucleotidase / UDP-sugar diphosphatase: BN69_0916.
dCMP <=> dCDP. ATP + dCMP <=> ADP + dCDP (R01665, EC 2.7.4.25). Catalysed by CMP/dCMP kinase: cmk.
2'-Deoxy-5-hydroxymethylcytidine-5'-diphosphate => 2'-Deoxy-5-hydroxymethylcytidine-5'-triphosphate. 2'-Deoxy-5-hydroxymethylcytidine-5'-diphosphate + ATP <=> 2'-Deoxy-5-hydroxymethylcytidine-5'-triphosphate + ADP (R00139, EC 2.7.4.6). Catalysed by nucleoside-diphosphate kinase: ndk.
dCTP => dUTP. dCTP + H2O <=> dUTP + Ammonia (R02325, EC 3.5.4.13). Catalysed by dCTP deaminase: BN69_0021.
2',3'-Cyclic UMP => 3'-UMP. 2',3'-Cyclic UMP + H2O <=> 3'-UMP (R03538, EC 3.1.4.16). Catalysed by 2',3'-cyclic-nucleotide 2'-phosphodiesterase: BN69_1139.
3'-UMP => Uridine. 3'-UMP + H2O <=> Uridine + Orthophosphate (R01877, EC 3.1.3.6). Catalysed by 5'/3'-nucleotidase: surE.
2',3'-Cyclic CMP => 3'-CMP. 2',3'-Cyclic CMP + H2O <=> 3'-CMP (R03929, EC 3.1.4.16). Catalysed by 2',3'-cyclic-nucleotide 2'-phosphodiesterase: BN69_1139.
3'-CMP => Cytidine. 3'-CMP + H2O <=> Cytidine + Orthophosphate (R02370, EC 3.1.3.6). Catalysed by 5'/3'-nucleotidase: surE.

Modules complete in this genome
Pyrimidine ribonucleotide biosynthesis, UMP => UDP/UTP,CDP/CTP (M00052)
